Gluconeogenesis in Bombilactobacillus bombi

Class: Carbohydrate biosynthesis. Proteins placed by automatic annotation (unreviewed entries).

Member: fructose-bisphosphatase (EC 3.1.3.11). Genes: fbp (DS831_05295, A0A417ZED4)
  beta-D-fructose 1,6-bisphosphate + H2O = beta-D-fructose 6-phosphate + phosphate [RHEA:11064]
Member: glucose-6-phosphate isomerase (EC 5.3.1.9). Genes: pgi (DS831_07785, A0A3R6ZC60)
  alpha-D-glucose 6-phosphate = beta-D-fructose 6-phosphate [RHEA:11816]
Member: triose-phosphate isomerase (EC 5.3.1.1). Genes: tpiA (DS831_08005, A0A3R6XV22)
  D-glyceraldehyde 3-phosphate = dihydroxyacetone phosphate [RHEA:18585]
